Protein ubiquitination in Allomyces macrogynus ATCC 38327

Class: Protein modification. Proteins placed by automatic annotation (unreviewed entries).

Other members. Genes: AMAG_00520 (A0A0L0RWX7), AMAG_01469 (A0A0L0RZ22), AMAG_01515 (A0A0L0RZ82), AMAG_01446 (A0A0L0RZP5), AMAG_02031 (A0A0L0S0Q6), AMAG_02806 (A0A0L0S3D3), AMAG_03098 (A0A0L0S4M3), AMAG_04007 (A0A0L0S7E5), AMAG_03956 (A0A0L0S7H0), AMAG_03723 (A0A0L0SA26), AMAG_03759 (A0A0L0SAS7), AMAG_05745 (A0A0L0SCS7), AMAG_05647 (A0A0L0SCW5), AMAG_18572 (A0A0L0SDR9), AMAG_06866 (A0A0L0SFA0), AMAG_06900 (A0A0L0SFD6), AMAG_09374 (A0A0L0SPB8), AMAG_19344 (A0A0L0SUQ3), AMAG_11431 (A0A0L0SWU6), AMAG_12288 (A0A0L0SXI2), AMAG_12416 (A0A0L0SYQ1), AMAG_12581 (A0A0L0SZ77), AMAG_13888 (A0A0L0T371), AMAG_20105 (A0A0L0T6H3), AMAG_20104 (A0A0L0T6N4), AMAG_06543 (A0A0L0T7D0), AMAG_14909 (A0A0L0T7W6)
